Organism: Methylophaga nitratireducenticrescens JAM1, genome GCF_000260985.4 (Gammaproteobacteria); 3 of 6 orthologous groups of one pathway present.

- PpsA, Phosphoenolpyruvate synthase/pyruvate phosphate dikinase (COG0574; EC 2.7.9.1;EC 2.7.9.2): Q7A_RS06770 (WP_014706593.1, 785 aa)
- Fbp, Fructose-1,6-bisphosphatase (COG0158; EC 3.1.3.11): Q7A_RS01315 (WP_014705516.1, 336 aa), Q7A_RS01725 (WP_014705599.1, 334 aa), Q7A_RS12055 (WP_014707888.1, 92 aa)
- SuhB, Archaeal fructose-1,6-bisphosphatase (COG0483; EC 3.1.3.11): Q7A_RS06615 (WP_014706561.1, 264 aa), Q7A_RS14635 (WP_014707617.1, 273 aa)
Not found in this genome: PckA (COG1866), PckG (COG1274), FbpC (COG3855)

Pathway or system: Gluconeogenesis.
